Pathway: Butanoate metabolism - Panicum hallii (Hall's panicgrass)
KEGG pathway phai00650
Organism: Panicum hallii (Hall's panicgrass) (Eukaryotes > Plants > Monocots > Grass family)
Genes are placed on KEGG's reference pathway by orthology. The organism may not use every step.
Class: Metabolism > Carbohydrate metabolism

## GABA (gamma-Aminobutyrate) shunt (module M00027, complete in this genome)
1) L-Glutamate => 4-Aminobutanoate. L-Glutamate <=> 4-Aminobutanoate + CO2 (R00261, EC 4.1.1.15). Catalysed by glutamate decarboxylase: 112875141, 112877718, 112896768, 112898917, 112900278.
2) 4-Aminobutanoate <=> Succinate semialdehyde. 4-Aminobutanoate + Pyruvate <=> Succinate semialdehyde + L-Alanine (R10178, EC 2.6.1.96). Catalysed by 4-aminobutyrate---pyruvate transaminase: 112897762, 112898816.
3) Succinate semialdehyde => Succinate. Succinate semialdehyde + NAD+ + H2O <=> Succinate + NADH + H+ (R00713, EC 1.2.1.24). Catalysed by succinate-semialdehyde dehydrogenase, mitochondrial: 112872977.

## Ketone body biosynthesis, acetyl-CoA => acetoacetate/3-hydroxybutyrate/acetone (module M00088, partly present)
1) Acetyl-CoA <=> Acetoacetyl-CoA. 2 Acetyl-CoA <=> CoA + Acetoacetyl-CoA (R00238, EC 2.3.1.9). Catalysed by acetyl-CoA C-acetyltransferase: 112879457, 112884839, 112892287.
2) Acetoacetyl-CoA + Acetyl-CoA => (S)-3-Hydroxy-3-methylglutaryl-CoA. (S)-3-Hydroxy-3-methylglutaryl-CoA + CoA <=> Acetyl-CoA + H2O + Acetoacetyl-CoA (R01978, EC 2.3.3.10). Catalysed by hydroxymethylglutaryl-CoA synthase: 112874348, 112880617.
3) (S)-3-Hydroxy-3-methylglutaryl-CoA => Acetoacetate + Acetyl-CoA. (S)-3-Hydroxy-3-methylglutaryl-CoA <=> Acetyl-CoA + Acetoacetate (R01360, EC 4.1.3.4). Catalysed by hydroxymethylglutaryl-CoA lyase: 112884498, 112893460, 112902375.
4) Acetoacetate <=> (R)-3-Hydroxybutanoate. Reaction R01361. No gene is listed for this step.
5) From the product of step 3: Acetoacetate => Acetone. Reaction R01366. No gene is listed for this step.

## Further reactions
Pyruvate => (S)-2-Acetolactate. (S)-2-Acetolactate + CO2 <=> 2 Pyruvate (R00226, EC 2.2.1.6). Catalysed by acetolactate synthase I/II/III large subunit: 112881465; acetolactate synthase I/III small subunit: 112892295, 112902844.
Butanoic acid => Butanoyl-CoA. ATP + Butanoic acid + CoA <=> AMP + Diphosphate + Butanoyl-CoA (R01176, EC 6.2.1.2). Catalysed by acetate/butyrate---CoA ligase: 112876023, 112876869.
Crotonoyl-CoA <=> (S)-3-Hydroxybutanoyl-CoA. (S)-3-Hydroxybutanoyl-CoA <=> Crotonoyl-CoA + H2O (R03026, EC 4.2.1.17). Catalysed by enoyl-CoA hydratase: 112875413.
(S)-3-Hydroxybutanoyl-CoA <=> Acetoacetyl-CoA. (S)-3-Hydroxybutanoyl-CoA + NADP+ <=> Acetoacetyl-CoA + NADPH + H+ (R01976, EC 1.1.1.157). Catalysed by 3-hydroxybutyryl-CoA dehydrogenase: 112893865.
2-Oxoglutarate => 2-Hydroxyglutarate. 2-Hydroxyglutarate + FAD <=> 2-Oxoglutarate + FADH2 (R03534, EC 1.1.99.2). Catalysed by 2-hydroxyglutarate dehydrogenase: 112893238.
4-Hydroxybutanoic acid <=> Succinate semialdehyde. 4-Hydroxybutanoic acid + NADP+ <=> Succinate semialdehyde + H+ + NADPH (R09281, EC 1.1.1.-). Catalysed by glyoxylate/succinic semialdehyde reductase: 112892255, 112892526.

## Modules complete in this genome
GABA (gamma-Aminobutyrate) shunt (M00027)
